Organism: Ginsengibacter hankyongi. Proteins placed by automatic annotation (unreviewed entries).

Sub-pathway: FMN from riboflavin (ATP route)
Step 1 of 1: riboflavin kinase (EC 2.7.1.26); FAD synthase (EC 2.7.7.2). Genes: FW778_13705 (A0A5J5IJQ8)
  riboflavin + ATP = FMN + ADP + H(+) [RHEA:14357]
  FMN + ATP + H(+) = FAD + diphosphate [RHEA:17237]

Pathway: FMN biosynthesis (cofactor biosynthesis) in Ginsengibacter hankyongi.
